Exchange and demand reactions in Winkia neuii
Subsystem of 33007.25 (emmamglass/ProbioticsAndWomensHealth), a genome-scale metabolic model of Winkia neuii. It holds 48 reactions.

Boundary reactions, extracellular, both ways: Citrulline; L-Proline; Fe2+; L-Tyrosine; Adenosine; K+; L-Valine; Isocitrate; Cl-; L-Histidine; Pyridoxol; Ca2+; BIOT; Mg; Folate; Co2+; Deoxycytidine; Nicotinamide; Nitrate; Mn2+; L-Phenylalanine; Phosphate; Nitrite; Sulfate; Riboflavin; L-Leucine; PAN; L-Tryptophan; Thiamin; L-Methionine; Na+; Citrate; H+; H2O; L-Alanine; L-Arginine; L-Asparagine; L-Aspartate; L-Cysteine; L-Glutamine; L-Glutamate; Glycine; L-Isoleucine; L-Lysine; L-Serine; L-Threonine; D-Glucose.
Boundary reactions, cytosol, leaves the system: Biomass.